Organism: Hyalangium minutum. Proteins placed by automatic annotation (unreviewed entries).

Sub-pathway: L-tryptophan from chorismate
Step 2 of 5: anthranilate phosphoribosyltransferase (EC 2.4.2.18). Genes: trpD (DB31_2121, A0A085W9G4)
  N-(5-phospho-beta-D-ribosyl)anthranilate + diphosphate = 5-phospho-alpha-D-ribose 1-diphosphate + anthranilate [RHEA:11768]
Step 3 of 5: phosphoribosylanthranilate isomerase (EC 5.3.1.24). Genes: trpF (DB31_2123, A0A085W9G6)
  N-(5-phospho-beta-D-ribosyl)anthranilate = 1-(2-carboxyphenylamino)-1-deoxy-D-ribulose 5-phosphate [RHEA:21540]
Step 4 of 5: indole-3-glycerol-phosphate synthase (EC 4.1.1.48). Genes: trpC (DB31_2122, A0A085W9G5)
  1-(2-carboxyphenylamino)-1-deoxy-D-ribulose 5-phosphate + H(+) = (1S,2R)-1-C-(indol-3-yl)glycerol 3-phosphate + CO2 + H2O [RHEA:23476]
Step 5 of 5: tryptophan synthase (EC 4.2.1.20). Genes: trpB (DB31_2124, A0A085W9G7), trpA (DB31_2125, A0A085W9G8), trpB (DB31_5501, A0A085WRZ6)
  (1S,2R)-1-C-(indol-3-yl)glycerol 3-phosphate + L-serine = D-glyceraldehyde 3-phosphate + L-tryptophan + H2O [RHEA:10532]

Pathway: L-tryptophan biosynthesis (amino-acid biosynthesis) in Hyalangium minutum.
